TRNA-queuosine biosynthesis in Rubrobacter marinus

Class: tRNA modification. Proteins placed by automatic annotation (unreviewed entries).

Member: preQ1 synthase (EC 1.7.1.13). Genes: queF (GBA65_01015, A0A6G8PT02)
  7-aminomethyl-7-carbaguanine + 2 NADP(+) = 7-cyano-7-carbaguanine + 2 NADPH + 3 H(+) [RHEA:13409]
